Thiamine diphosphate biosynthesis in Desulfofarcimen acetoxidans DSM 771

Class: Cofactor biosynthesis. Proteins placed by automatic annotation (unreviewed entries).

Sub-pathway: 4-methyl-5-(2-phosphoethyl)-thiazole from 5-(2-hydroxyethyl)-4-methylthiazole
Step 1 of 1: hydroxyethylthiazole kinase (EC 2.7.1.50). Genes: thiM (Dtox_1671, C8VWV2)
  5-(2-hydroxyethyl)-4-methylthiazole + ATP = 4-methyl-5-(2-phosphooxyethyl)-thiazole + ADP + H(+) [RHEA:24212]

Sub-pathway: thiamine phosphate from 4-amino-2-methyl-5-diphosphomethylpyrimidine and 4-methyl-5-(2-phosphoethyl)-thiazole
Step 1 of 1: thiamine phosphate synthase (EC 2.5.1.3). Genes: thiE (Dtox_1683, C8VWW4)
  2-[(2R,5Z)-2-carboxy-4-methylthiazol-5(2H)-ylidene]ethyl phosphate + 4-amino-2-methyl-5-(diphosphooxymethyl)pyrimidine + 2 H(+) = thiamine phosphate + CO2 + diphosphate [RHEA:47844]
  2-(2-carboxy-4-methylthiazol-5-yl)ethyl phosphate + 4-amino-2-methyl-5-(diphosphooxymethyl)pyrimidine + 2 H(+) = thiamine phosphate + CO2 + diphosphate [RHEA:47848]
  4-methyl-5-(2-phosphooxyethyl)-thiazole + 4-amino-2-methyl-5-(diphosphooxymethyl)pyrimidine + H(+) = thiamine phosphate + diphosphate [RHEA:22328]

Not placed at a step:
Member: phosphomethylpyrimidine synthase (EC 4.1.99.17). Genes: thiC (Dtox_1684, C8VWW5)
  5-amino-1-(5-phospho-beta-D-ribosyl)imidazole + S-adenosyl-L-methionine = 4-amino-2-methyl-5-(phosphooxymethyl)pyrimidine + CO + 5'-deoxyadenosine + formate + L-methionine + 3 H(+) [RHEA:24840]
Member: thiazole synthase (EC 2.8.1.10). Genes: thiG (Dtox_1680, C8VWW1)
  [ThiS sulfur-carrier protein]-C-terminal-Gly-aminoethanethioate + 2-iminoacetate + 1-deoxy-D-xylulose 5-phosphate = [ThiS sulfur-carrier protein]-C-terminal Gly-Gly + 2-[(2R,5Z)-2-carboxy-4-methylthiazol-5(2H)-ylidene]ethyl phosphate + 2 H2O + H(+) [RHEA:26297]
